Coenzyme A biosynthesis in Oryzomonas japonica

Class: Cofactor biosynthesis. Proteins placed by automatic annotation (unreviewed entries).

Sub-pathway: CoA from (R)-pantothenate
Step 1 of 5: pantothenate kinase (EC 2.7.1.33). Genes: coaX (F6V25_08950, A0A7J4ZRM8)
  (R)-pantothenate + ATP = (R)-4'-phosphopantothenate + ADP + H(+) [RHEA:16373]
Step 3 of 5: phosphopantothenoylcysteine decarboxylase (EC 4.1.1.36); phosphopantothenate--cysteine ligase (CTP) (EC 6.3.2.5). Genes: coaBC (F6V25_00970, A0A7J4ZW56)
  N-[(R)-4-phosphopantothenoyl]-L-cysteine + H(+) = (R)-4'-phosphopantetheine + CO2 [RHEA:16793]
  (R)-4'-phosphopantothenate + L-cysteine + CTP = N-[(R)-4-phosphopantothenoyl]-L-cysteine + CMP + diphosphate + H(+) [RHEA:19397]
Step 4 of 5: pantetheine-phosphate adenylyltransferase (EC 2.7.7.3). Genes: coaD (F6V25_15590, A0A7J4ZMU8)
  (R)-4'-phosphopantetheine + ATP + H(+) = 3'-dephospho-CoA + diphosphate [RHEA:19801]
Step 5 of 5: dephospho-CoA kinase (EC 2.7.1.24). Genes: coaE (F6V25_06600, A0A7J4ZS54)
  3'-dephospho-CoA + ATP = ADP + CoA + H(+) [RHEA:18245]
